# Nucleotide metabolism > pyrimidines > de novo biosynthesis > aspartate transcarbamoylase (ATC)

Organism: Manihot esculenta
Source: MapMan bin assignment (MapMan store resource 540)

Genes assigned to this bin (1):
- LOC110600991 (aspartate carbamoyltransferase 1, chloroplastic)

Identifier: 6.2.1.2
Parent bin: Nucleotide metabolism > pyrimidines > de novo biosynthesis
